EMBL GEMs Chryseolinea serpens DSM 24574: Reactions with no subsystem
Organism: Chryseolinea serpens DSM 24574
23 reactions and 14 genes.

- Arsenate + Reduced thioredoxin => Arsenite + H2O + Oxidized thioredoxin in the cytosol. Arsenate reductase (thioredoxin) (EC 1.20.4.4), encoded by WP_073131098.1.
- O-Acetyl-L-serine + Thiosulfate => Acetate + S-Sulfo-L-cysteine in the cytosol. CYSS2 (EC 2.5.1.47), encoded by WP_073140338.1.
- L-Glutamate + Mercaptopyruvate => 2-Oxoglutarate + L-Cysteine in the cytosol. Cysteine transaminase irreversible (EC 2.6.1.3), no gene assigned.
- L-Cysteine + H+ + NADPH => L-Alanine + Hydrogen sulfide + NADP+ in the cytosol. Cysteine lyase (nadph), encoded by WP_073137445.1.
- 0.000215957 10-Formyltetrahydrofolate + 0.497466 L-Alanine + 0.000215957 S-Adenosyl-L-methionine + 0.286451 L-Arginine + 0.233442 L-Asparagine + 0.233442 L-Aspartate + 52.4155 ATP + 0.00504062 Calcium + 0.00504062 Chloride + 0.000557809 CoA + 9.68419e-05 Co2+ + 0.129292 CTP + 0.000686609 Cu2+ + 0.0886878 L-Cysteine + 0.0253397 DATP + 0.0261638 DCTP + 0.0261638 DGTP + 0.0253397 DTTP + 0.000215957 FAD + 0.00650293 Fe2+ + 0.00756142 Fe3+ + 0.254849 L-Glutamine + 0.254849 L-Glutamate + 0.59329 Glycine + 0.208303 GTP + 47.0666 H2O + 0.0917461 L-Histidine + 0.281354 L-Isoleucine + 0.189029 Potassium + 0.436303 L-Leucine + 0.332324 L-Lysine + 0.148832 L-Methionine + 0.00840103 Magnesium + 0.000215957 5,10-Methylenetetrahydrofolate + 0.000669178 Mn2+ + 9.68419e-05 Menaquinol 8 + 0.00177318 NAD+ + 0.000432883 NADP+ + 0.179414 L-Phenylalanine + 0.214074 L-Proline + 0.000215957 Pyridoxal 5'-phosphate + 0.000215957 Riboflavin + 0.208977 L-Serine + 0.004201 Sulfate + 0.000215957 5,6,7,8-Tetrahydrofolate + 0.000215957 Thiamine diphosphate + 0.245675 L-Threonine + 0.0550478 L-Tryptophan + 0.133541 L-Tyrosine + 0.0968419 Undecaprenyl-diphospho-N-acetylmuramoyl-(N-acetylglucosamine)-L-ala-D-glu-meso-2,6-diaminopimeloyl-D-ala-D-ala + 0.139553 UTP + 0.409798 L-Valine + 0.000330231 Zinc => 52.2462 ADP + 52.2462 H+ + 52.242 Phosphate + 0.749462 Diphosphate in the cytosol. Biomass reaction, no gene assigned.
- (S)-3-Hydroxydodecanoyl-CoA <=> H2O + Trans Dodec 2 enoyl CoA in the cytosol. 3 hydroxyacyl CoA dehydratase  3 hydroxydodecanoyl CoA, encoded by WP_073133899.1.
- Reduced FMN + NADP+ => FMN + H+ + NADPH in the cytosol. NAD(P)H-flavin oxidoreductase (EC 1.5.1.39), encoded by WP_073129788.1.
- Oxidized glutathione + 2 H2O <=> 2 Reduced glutathione + Hydrogen peroxide in the extracellular space. Glutathione peroxidase, encoded by WP_073135296.1.
- Acetoacetyl-CoA + H+ + NADH <=> NAD+ + S 3 Hydroxybutyryl CoA in the cytosol. 3 hydroxyacyl CoA dehydrogenase  acetoacetyl CoA, encoded by WP_073143097.1.
- S 3 Hydroxybutyryl CoA <=> Crotonoyl-CoA + H2O in the cytosol. 3 hydroxyacyl CoA dehydratase  3 hydroxybutanoyl CoA, encoded by WP_073133899.1.
- 5-Formamido-1-(5-phospho-D-ribosyl)imidazole-4-carboxamide => H2O + IMP in the cytosol. IMP cyclohydrolase (EC 3.5.4.10), encoded by WP_073134507.1.
- 3-Oxohexanoyl-CoA + CoA => Acetyl-CoA + Butanoyl-CoA in the cytosol. 3-ketoacyl-CoA thiolase (EC 2.3.1.9), encoded by WP_073137822.1 or WP_073140762.1.
- 3-Oxooctanoyl-CoA + CoA => Acetyl-CoA + Hexanoyl-CoA (n-C6:0CoA) in the cytosol. 3-ketoacyl-CoA thiolase (EC 2.3.1.9), encoded by WP_073137822.1.
- 3-Oxodecanoyl-CoA + CoA => Acetyl-CoA + Octanoyl-CoA (n-C8:0CoA) in the cytosol. 3-ketoacyl-CoA thiolase (EC 2.3.1.9), encoded by WP_073137822.1.
- 3-Oxododecanoyl-CoA + CoA => Acetyl-CoA + Decanoyl-CoA (n-C10:0CoA) in the cytosol. 3-ketoacyl-CoA thiolase (EC 2.3.1.9), encoded by WP_073137822.1.
- 3-Oxotetradecanoyl-CoA + CoA => Acetyl-CoA + Dodecanoyl-CoA (n-C12:0CoA) in the cytosol. 3-ketoacyl-CoA thiolase (EC 2.3.1.9), encoded by WP_073137822.1.
- 3-Oxohexadecanoyl-CoA + CoA => Acetyl-CoA + Tetradecanoyl-CoA (n-C14:0CoA) in the cytosol. 3-ketoacyl-CoA thiolase (EC 2.3.1.9), encoded by WP_073137822.1.
- Nicotinate D-ribonucleotide + Diphosphate <=> H+ + Nicotinate + 5-Phospho-alpha-D-ribose 1-diphosphate in the cytosol. Nicotinate phosphoribosyltransferase, no gene assigned.
- 3-Phospho-D-glycerate <=> D-Glycerate 2-phosphate in the cytosol. Phosphoglycerate mutase (EC 5.4.2.12), encoded by WP_073143167.1.
- D-Fructose => D-Glucose in the cytosol. Xylose isomerase (EC 5.3.1.5), encoded by WP_073130812.1.
- H2O + L Cystathionine => 2-Oxobutanoate + L-Cysteine + Ammonium in the cytosol. Cystathionine g lyase, encoded by WP_073137606.1.
- H2O + L Cystathionine => L-Homocysteine + Ammonium + Pyruvate in the cytosol. Cystathionine b lyase, encoded by WP_073142866.1.
- L-Homocysteine + L-Serine => H2O + L Cystathionine in the cytosol. Cystathionine b synthase, no gene assigned.

Genes: WP_073131098.1, WP_073137445.1, WP_073140338.1, WP_073137606.1, WP_073142866.1, WP_073133899.1, WP_073129788.1, WP_073135296.1, WP_073143097.1, WP_073134507.1, WP_073137822.1, WP_073140762.1, WP_073143167.1, WP_073130812.1